Pyruvate metabolism - Dermatophagoides pteronyssinus (European house dust mite)
KEGG pathway dpte00620
Organism: Dermatophagoides pteronyssinus (European house dust mite) (Eukaryotes > Animals > other Arthropods > Chelicerates)
The steps and any description are KEGG's general ones. This genome's genes are matched to them by orthology.
Class: Metabolism > Carbohydrate metabolism

## Pyruvate oxidation, pyruvate => acetyl-CoA (module M00307, complete in this genome)
(1) Pyruvate + Thiamin diphosphate => 2-(alpha-Hydroxyethyl)thiamine diphosphate. Pyruvate + Thiamin diphosphate <=> 2-(alpha-Hydroxyethyl)thiamine diphosphate + CO2 (R00014, EC 1.2.4.1). Catalysed by pyruvate dehydrogenase E1 component subunit alpha: 113790132, 113798564; pyruvate dehydrogenase E1 component subunit beta: Pdhb (113794672).
(2) 2-(alpha-Hydroxyethyl)thiamine diphosphate + Enzyme N6-(lipoyl)lysine <=> [Dihydrolipoyllysine-residue acetyltransferase] S-acetyldihydrolipoyllysine + Thiamin diphosphate (R03270, EC 1.2.4.1). Catalysed by pyruvate dehydrogenase E1 component subunit alpha: 113790132, 113798564; pyruvate dehydrogenase E1 component subunit beta: Pdhb.
(3) [Dihydrolipoyllysine-residue acetyltransferase] S-acetyldihydrolipoyllysine <=> Acetyl-CoA + Enzyme N6-(dihydrolipoyl)lysine. Acetyl-CoA + Enzyme N6-(dihydrolipoyl)lysine <=> CoA + [Dihydrolipoyllysine-residue acetyltransferase] S-acetyldihydrolipoyllysine (R02569, EC 2.3.1.12). Catalysed by pyruvate dehydrogenase E2 component (dihydrolipoyllysine-residue acetyltransferase): muc (113793449).
* Alternative to steps 1-3: Pyruvate => Acetyl-CoA. Pyruvate + CoA + NAD+ <=> Acetyl-CoA + CO2 + NADH + H+ (R00209, EC 1.2.1.104). Catalysed by pyruvate dehydrogenase E1 component subunit alpha: 113790132, 113798564; pyruvate dehydrogenase E1 component subunit beta: Pdhb; dihydrolipoyl dehydrogenase: 113797935; pyruvate dehydrogenase E2 component (dihydrolipoyllysine-residue acetyltransferase): muc.
(4) Enzyme N6-(dihydrolipoyl)lysine <=> Enzyme N6-(lipoyl)lysine. Enzyme N6-(dihydrolipoyl)lysine + NAD+ <=> Enzyme N6-(lipoyl)lysine + NADH + H+ (R07618, EC 1.8.1.4). Catalysed by dihydrolipoyl dehydrogenase: 113797935.

## Further reactions
* (S)-Malate <=> Pyruvate + CO2. (S)-Malate + NADP+ <=> Pyruvate + CO2 + NADPH + H+ (R00216, EC 1.1.1.40). Catalysed by malate dehydrogenase (oxaloacetate-decarboxylating)(NADP+): 113794146.
* Oxaloacetate <=> (S)-Malate. (S)-Malate + NAD+ <=> Oxaloacetate + NADH + H+ (R00342, EC 1.1.1.37). Catalysed by malate dehydrogenase: Mdh1 (113790507); malate dehydrogenase: Mdh2 (113791514).
* Phosphoenolpyruvate => Pyruvate. ATP + Pyruvate <=> ADP + Phosphoenolpyruvate (R00200, EC 2.7.1.40). Catalysed by pyruvate kinase: 113789548, Rcd1 (113792214), 113794433, 113796769, 113799412.
* Acetyl phosphate => Acetate. Acetyl phosphate + H2O <=> Acetate + Orthophosphate (R00317, EC 3.6.1.7). Catalysed by acylphosphatase: 113792248, 113795944.
* Acetate <=> Acetyl adenylate. ATP + Acetate <=> Diphosphate + Acetyl adenylate (R00316, EC 6.2.1.1). Catalysed by acetyl-CoA synthetase: 113789958, AcCoAS (113791277), 113792128.
* Acetyl adenylate <=> Acetyl-CoA. Acetyl adenylate + CoA <=> AMP + Acetyl-CoA (R00236, EC 6.2.1.1). Catalysed by acetyl-CoA synthetase: 113789958, AcCoAS, 113792128.
* Acetyl-CoA => Acetoacetyl-CoA. 2 Acetyl-CoA <=> CoA + Acetoacetyl-CoA (R00238, EC 2.3.1.9). Catalysed by acetyl-CoA C-acetyltransferase: 113790110, 113790873, Acat1 (113799592).
* Pyruvate => Oxaloacetate. ATP + Pyruvate + HCO3- <=> ADP + Orthophosphate + Oxaloacetate (R00344, EC 6.4.1.1). Catalysed by pyruvate carboxylase: PCB (113794274).
* Acetyl-CoA => Malonyl-CoA. ATP + Acetyl-CoA + HCO3- <=> ADP + Orthophosphate + Malonyl-CoA (R00742, EC 6.4.1.2). Catalysed by acetyl-CoA carboxylase / biotin carboxylase 1: ACC (113793363).
* (R)-Lactate => Pyruvate. (R)-Lactate + 2 Ferricytochrome c <=> Pyruvate + 2 Ferrocytochrome c + 2 H+ (R00197, EC 1.1.2.4). Catalysed by D-lactate dehydrogenase (cytochrome): 113790904.
* Phosphoenolpyruvate => Pyruvate. Nucleoside triphosphate + Pyruvate <=> NDP + Phosphoenolpyruvate (R02320, EC 2.7.1.40). Catalysed by pyruvate kinase: 113789548, Rcd1, 113794433, 113796769, 113799412.
* Oxaloacetate <=> Phosphoenolpyruvate. GTP + Oxaloacetate <=> GDP + Phosphoenolpyruvate + CO2 (R00431, EC 4.1.1.32). Catalysed by phosphoenolpyruvate carboxykinase (GTP): 113797290.
* Oxaloacetate <=> Phosphoenolpyruvate. ITP + Oxaloacetate <=> IDP + Phosphoenolpyruvate + CO2 (R00726, EC 4.1.1.32). Catalysed by phosphoenolpyruvate carboxykinase (GTP): 113797290.
* (S)-Malate <=> Fumarate. (S)-Malate <=> Fumarate + H2O (R01082, EC 4.2.1.2). Catalysed by fumarate hydratase, class II: 113794676, 113797544.
* Acetaldehyde <=> Acetate. Acetaldehyde + NAD+ + H2O <=> Acetate + NADH + H+ (R00710, EC 1.2.1.3). Catalysed by aldehyde dehydrogenase (NAD+): 113789421, 113793411, 113796096; aldehyde dehydrogenase family 7 member A1: Aldh7A1 (113798509).
* Ethanol <=> Acetaldehyde. Ethanol + NAD+ <=> Acetaldehyde + NADH + H+ (R00754, EC 1.1.1.1). Catalysed by S-(hydroxymethyl)glutathione dehydrogenase / alcohol dehydrogenase: Fdh (113798740).
* (R)-S-Lactoylglutathione => (R)-Lactate. (R)-S-Lactoylglutathione + H2O <=> Glutathione + (R)-Lactate (R01736, EC 3.1.2.6). Catalysed by hydroxyacylglutathione hydrolase: tzn (113796381).
* (R)-Lactaldehyde <=> Methylglyoxal. (R)-Lactaldehyde + NAD+ <=> Methylglyoxal + NADH + H+ (R02527, EC 1.1.1.79). Catalysed by glyoxylate/hydroxypyruvate reductase: 113789079.

## Other genes on the map
* 113793572: dihydrolipoyllysine-residue acetyltransferase component 1 of pyruvate dehydrogenase complex, mitochondrial-like [K13997]

## Compounds on the reference map, across all species
Pyruvate; Acetyl-CoA; Acetate; Oxaloacetate; Succinate; Formate; Thiamin diphosphate; Phosphoenolpyruvate; Malonyl-CoA; Acetaldehyde; Fumarate; (S)-Malate; (S)-Lactate; Acetyl phosphate; (R)-Lactate; Acetoacetyl-CoA; (S)-Lactaldehyde; Ethanol; Methylglyoxal; (R)-Lactaldehyde; (R)-2-Hydroxybutane-1,2,4-tricarboxylate; (R)-2-Ethylmalate; alpha-Isopropylmalate; Acetylenedicarboxylate; (R)-S-Lactoylglutathione; 2-Hydroxyethylenedicarboxylate; 2-(alpha-Hydroxyethyl)thiamine diphosphate; Acetyl adenylate; 2-Propylmalate; Enzyme N6-(lipoyl)lysine; Enzyme N6-(dihydrolipoyl)lysine; [Dihydrolipoyllysine-residue acetyltransferase] S-acetyldihydrolipoyllysine

## Modules complete in this genome
* Pyruvate oxidation, pyruvate => acetyl-CoA (M00307)

## Related pathways
* Glycolysis / Gluconeogenesis; Citrate cycle (TCA cycle); Fatty acid biosynthesis; Alanine, aspartate and glutamate metabolism; Glycine, serine and threonine metabolism; Valine, leucine and isoleucine biosynthesis; Glyoxylate and dicarboxylate metabolism; Propanoate metabolism; Butanoate metabolism; Nicotinate and nicotinamide metabolism
